A KEGG organism pathway
Organism: Acetoanaerobium noterae (Prokaryotes > Bacteria > Clostridia > Acetoanaerobium)
Derived from the reference map by orthology, which does not show that the pathway is active here.
Only part of this genome's gene assignments is listed here.

Genes
* cysE (ANDSL2_21830): serine O-acetyltransferase [K00640; EC 2.3.1.30]

The pathway described above: Exopolysaccharide biosynthesis - Acetoanaerobium noterae
KEGG pathway anot00543
Class: Metabolism > Glycan biosynthesis and metabolism
